Pentose and glucuronate interconversions - Candidatus Odyssella acanthamoebae
KEGG pathway paca00040
Organism: Candidatus Odyssella acanthamoebae (Prokaryotes > Bacteria > Alphaproteobacteria > Odyssella)
Genes are placed on KEGG's reference pathway by orthology. The organism may not use every step.
Class: Metabolism > Carbohydrate metabolism

Reactions:
  D-Glucose 1-phosphate => UDP-glucose. UTP + D-Glucose 1-phosphate <=> Diphosphate + UDP-glucose (R00289, EC 2.7.7.9). Catalysed by UTP--glucose-1-phosphate uridylyltransferase: ID47_00245.
  D-Ribulose 5-phosphate <=> D-Xylulose 5-phosphate (R01529, EC 5.1.3.1). Catalysed by ribulose-phosphate 3-epimerase: ID47_09385.
